DNA damage response > nonhomologous end-joining (NHEJ) repair > LIG4-XRCC4 ligase complex > DNA ligase component LIG4
Anthoceros agrestis, MapMan bin assignment (PLAZA 5.0)

Identifier: 14.4.3.1
Parent bin: DNA damage response > nonhomologous end-joining (NHEJ) repair > LIG4-XRCC4 ligase complex

Genes assigned to this bin (2):
- AagrBONN_evm.TU.Sc2ySwM_228.3225
- AagrBONN_evm.TU.Sc2ySwM_228.1820
